One subsystem of KBase model GCF_001578105.1, a genome-scale metabolic model of Martelella sp. AD-3: 3 reactions and 3 genes.
The model file names no subsystems; reactions are grouped by the subsystem or pathway that their identifiers have in BiGG, VMH, KEGG or MetaCyc, so a group may be only a fragment of its pathway.

1. UDP-N-acetylmuramate:L-alanine ligase (ADP-forming), EC 6.3.2.8
   ATP + L-Alanine + UDP-MurNAc → ADP + Phosphate + H+ + UDP-N-acetylmuramoyl-L-alanine  (cytosol)
   Genes: AZF01_RS05780

2. UDP-N-acetylmuramoyl-L-alanine:D-glutamate ligase(ADP-forming), EC 6.3.2.9
   ATP + D-Glutamate + UDP-N-acetylmuramoyl-L-alanine → ADP + Phosphate + H+ + UDP-N-acetylmuramoyl-L-alanyl-D-glutamate  (cytosol)
   Genes: AZF01_RS05765

3. glutamate racemase, EC 5.1.1.3
   L-Glutamate ⇌ D-Glutamate  (cytosol)
   Genes: AZF01_RS08075

Genes: AZF01_RS05780, AZF01_RS05765, AZF01_RS08075

Subsystem: D-Glutamine and D-glutamate metabolism